Organism: Streptococcus thermophilus CBC-S77
Source: Streptococcus_thermophilus_CBC_S77_PGDB PathoLogic 1.0 (computationally predicted pathway/genome database)

Reaction steps:
1. an [HPr protein]-Nπ-phospho-L-histidine [in] + D-mannopyranose [out] => D-mannopyranose 6-phosphate [in] + an [HPr]-L-histidine [in] (EC 2.7.1.191)
   enzyme: PTS system mannose-specific EIIAB component, encoded by manX (NDNNOAAD_01399)
2. D-mannopyranose 6-phosphate => β-D-fructofuranose 6-phosphate (EC 5.3.1.8)
   enzyme: Mannose-6-phosphate isomerase ManA, encoded by manA_2 (NDNNOAAD_00984), manA_1 (NDNNOAAD_00494)
   enzyme: putative mannose-6-phosphate isomerase GmuF, encoded by gmuF (NDNNOAAD_00985)

Genes (4): manX, manA_2, gmuF, manA_1

The pathway described above is: D-mannose degradation I

Identifier: MANNCAT-PWY
Pathway class: D-Mannose-Degradation
Evidence: computational
